Glycogen biosynthesis in Paraburkholderia graminis C4D1M

Class: Glycan biosynthesis. Proteins placed by automatic annotation (unreviewed entries).

Member: glucose-1-phosphate adenylyltransferase (EC 2.7.7.27). Genes: glgC (BgramDRAFT_4550, B1G5C1)
  alpha-D-glucose 1-phosphate + ATP + H(+) = ADP-alpha-D-glucose + diphosphate [RHEA:12120]
Member: starch synthase (EC 2.4.1.21). Genes: glgA (BgramDRAFT_0479, B1FTU1), glgA (BgramDRAFT_4551, B1G5C2)
  [(1->4)-alpha-D-glucosyl](n) + ADP-alpha-D-glucose = [(1->4)-alpha-D-glucosyl](n+1) + ADP + H(+) [RHEA:18189]
Other members. Genes: glgB (BgramDRAFT_1060, B1FV38)
